Organism: Saccharum spontaneum
Source: MapMan bin assignment (PLAZA 5.0)

Genes assigned to this bin (34):
Sspon.01G0050980-1C, Sspon.01G0050980-2D, Sspon.02G0009200-3C, Sspon.02G0009200-4D, Sspon.02G0009680-1A, Sspon.02G0009680-1P, Sspon.02G0009680-2B, Sspon.03G0008500-1A, Sspon.03G0008500-2B, Sspon.03G0008500-3C, Sspon.03G0009340-1A, Sspon.03G0009340-2C, Sspon.03G0009340-3D, Sspon.03G0009350-1T, Sspon.03G0009400-1A, Sspon.03G0021130-1A, Sspon.03G0021130-2B, Sspon.03G0021130-3C, Sspon.05G0002380-3C, Sspon.05G0008610-1A, Sspon.05G0008610-2D, Sspon.05G0027280-1B, Sspon.05G0031610-1C, Sspon.06G0008500-4D, Sspon.06G0028690-2D,
Sspon.07G0012240-1A, Sspon.07G0022020-1B, Sspon.07G0022020-2C, Sspon.08G0016970-1A, Sspon.08G0016970-2B, Sspon.08G0016980-3D, Sspon.08G0017980-2C, Sspon.08G0017990-1P, Sspon.08G0017990-2D

MapMan bin: Protein homeostasis > ubiquitin-proteasome system > ubiquitin-fold protein conjugation > ubiquitin conjugation (ubiquitylation) > ubiquitin-ligase E3 activities > RING-domain E3 ligase activities > RING-H2-class ligase activities > CTL-subclass ligase
Identifier: 19.2.2.1.4.3.3.3
Parent bin: Protein homeostasis > ubiquitin-proteasome system > ubiquitin-fold protein conjugation > ubiquitin conjugation (ubiquitylation) > ubiquitin-ligase E3 activities > RING-domain E3 ligase activities > RING-H2-class ligase activities
